Organism: Trochodendron aralioides
Source: MapMan bin assignment (PLAZA 5.0)

Genes assigned to this bin (2):
- TAR376G0480
- TAR371G0276

MapMan bin: DNA damage response > DNA repair polymerase activities > DNA polymerase (REV1)
Identifier: 14.2.5
Parent bin: DNA damage response > DNA repair polymerase activities
